One subsystem of EMBL GEMs Pleomorphomonas oryzae DSM 16300, a genome-scale metabolic model of Pleomorphomonas oryzae DSM 16300: 18 reactions and 15 genes.
The model file names no subsystems; reactions are grouped by the subsystem or pathway that their identifiers have in BiGG, VMH, KEGG or MetaCyc, so a group may be only a fragment of its pathway.

- H2O + (S)-3-Hydroxyisobutyryl-CoA -> CoA + H+ + 3-Hydroxy-2-methylpropanoate in the cytosol. 3-hydroxyisobutyryl-CoA hydrolase (EC 3.1.2.4), no gene assigned.
- NAD+ + 3-Hydroxy-2-methylpropanoate -> H+ + NADH + (S)-Methylmalonate semialdehyde in the cytosol. 3-hydroxyisobutyrate dehydrogenase (EC 1.1.1.35), no gene assigned.
- H+ + 2 Pyruvate -> (S)-2-Acetolactate + CO2 in the cytosol. Acetolactate synthase (EC 2.2.1.6), encoded by WP_036838410.1 or (WP_026792309.1 and WP_026793199.1).
- (R)-2,3-Dihydroxy-3-methylbutanoate + NADP+ <-> (S)-2-Acetolactate + H+ + NADPH in the cytosol. Ketol-acid reductoisomerase (2,3-dihydroxy-3-methylbutanoate) (EC 1.1.1.86), encoded by WP_026792317.1.
- O2 + 2 Isobutyryl-CoA -> 2 H2O + 2 2-Methylprop-2-enoyl-CoA in the cytosol. Acyl CoA dehydrogenase  isobutyryl CoA (EC 1.3.99.2), no gene assigned.
- (R)-2,3-Dihydroxy-3-methylbutanoate -> 3-Methyl-2-oxobutanoate + H2O in the cytosol. Dihydroxy-acid dehydratase (2,3-dihydroxy-3-methylbutanoate) (EC 4.2.1.9), encoded by WP_026789724.1 or WP_026789962.1.
- 3-Methyl-2-oxobutanoate + Acetyl-CoA + H2O -> 3-Carboxy-3-hydroxy-4-methylpentanoate + CoA + H+ in the cytosol. 2-isopropylmalate synthase (EC 2.3.3.13), encoded by WP_026791873.1 or WP_084633026.1.
- 2-Isopropylmaleate + H2O <-> 3-Carboxy-3-hydroxy-4-methylpentanoate in the cytosol. 2-isopropylmalate hydratase (EC 4.2.1.33), encoded by WP_026790632.1 or (WP_026790571.1 and WP_026790632.1).
- 2-Oxoglutarate + L-Valine <-> 3-Methyl-2-oxobutanoate + L-Glutamate in the cytosol. Valine transaminase (EC 2.6.1.6), encoded by WP_026789420.1 or WP_026792026.1.
- 2-Oxoglutarate + L-Isoleucine <-> (S)-3-Methyl-2-oxopentanoate + L-Glutamate in the cytosol. Isoleucine transaminase (EC 2.6.1.42), encoded by WP_026789420.1 or WP_026792026.1.
- 4-Methyl-2-oxopentanoate + L-Glutamate -> 2-Oxoglutarate + L-Leucine in the cytosol. Leucine transaminase (irreversible) (EC 2.6.1.67), encoded by WP_026789420.1 or WP_026792026.1.
- 3-Carboxy-2-hydroxy-4-methylpentanoate + NAD+ -> 3-Carboxy-4-methyl-2-oxopentanoate + H+ + NADH in the cytosol. 3-isopropylmalate dehydrogenase (EC 1.1.1.85), encoded by WP_026790633.1.
- 3-Carboxy-4-methyl-2-oxopentanoate + H+ -> 4-Methyl-2-oxopentanoate + CO2 in the cytosol. 2-Oxo-4-methyl-3-carboxypentanoate decarboxylation (EC 1.1.1.85), spontaneous (no gene).
- 3-Carboxy-2-hydroxy-4-methylpentanoate <-> 2-Isopropylmaleate + H2O in the cytosol. 3-isopropylmalate dehydratase (EC 4.2.1.33), encoded by WP_026790632.1 or (WP_026790571.1 and WP_026790632.1).
- L-Threonine -> 2-Oxobutanoate + Ammonium in the cytosol. L-threonine deaminase (EC 4.3.1.19), encoded by WP_026790157.1 or WP_026792276.1.
- 2-Oxobutanoate + H+ + Pyruvate -> (S)-2-Aceto-2-hydroxybutanoate + CO2 in the cytosol. 2-aceto-2-hydroxybutanoate synthase (EC 2.2.1.6), encoded by WP_036838410.1 or (WP_026792309.1 and WP_026793199.1).
- (S)-2-Aceto-2-hydroxybutanoate + H+ + NADPH <-> (R)-2,3-Dihydroxy-3-methylpentanoate + NADP+ in the cytosol. Ketol-acid reductoisomerase (2-Acetolactate) (EC 1.1.1.86), encoded by WP_026792317.1.
- (R)-2,3-Dihydroxy-3-methylpentanoate -> (S)-3-Methyl-2-oxopentanoate + H2O in the cytosol. Dihydroxy-acid dehydratase (2,3-dihydroxy-3-methylpentanoate) (EC 4.2.1.9), encoded by WP_026789724.1 or WP_026789962.1.

Subsystem: Valine, leucine, and isoleucine metabolism